A KEGG organism pathway
Organism: Serratia sarumanii (Prokaryotes > Bacteria > Enterobacteria > Serratia)
Derived from the reference map by orthology, which does not show that the pathway is active here.
Only part of this genome's gene assignments is listed here.

[Reaction sequence 1]
Step 1: Phosphoenolpyruvate + D-Erythrose 4-phosphate => 2-Dehydro-3-deoxy-D-arabino-heptonate 7-phosphate. Phosphoenolpyruvate + D-Erythrose 4-phosphate + H2O <=> 2-Dehydro-3-deoxy-D-arabino-heptonate 7-phosphate + Orthophosphate (R01826, EC 2.5.1.54). Catalysed by 3-deoxy-7-phosphoheptulonate synthase: SSARUM_000792, aroG (SSARUM_001202), SSARUM_002095.
Step 2: 2-Dehydro-3-deoxy-D-arabino-heptonate 7-phosphate => 3-Dehydroquinate. 2-Dehydro-3-deoxy-D-arabino-heptonate 7-phosphate <=> 3-Dehydroquinate + Orthophosphate (R03083, EC 4.2.3.4). Catalysed by 3-dehydroquinate synthase: aroB (SSARUM_004465).
Step 3: 3-Dehydroquinate <=> 3-Dehydroshikimate. 3-Dehydroquinate <=> 3-Dehydroshikimate + H2O (R03084, EC 4.2.1.10). Catalysed by 3-dehydroquinate dehydratase II: aroQ (SSARUM_004281).
Step 4: 3-Dehydroshikimate <=> Shikimate. Shikimate + NADP+ <=> 3-Dehydroshikimate + NADPH + H+ (R02413, EC 1.1.1.25). Catalysed by shikimate dehydrogenase: aroE (SSARUM_004370).
Step 5: Shikimate => Shikimate 3-phosphate. ATP + Shikimate <=> ADP + Shikimate 3-phosphate (R02412, EC 2.7.1.71). Catalysed by shikimate kinase: aroL (SSARUM_000912), aroK (SSARUM_004466).
Step 6: Shikimate 3-phosphate <=> 5-O-(1-Carboxyvinyl)-3-phosphoshikimate. Phosphoenolpyruvate + Shikimate 3-phosphate <=> Orthophosphate + 5-O-(1-Carboxyvinyl)-3-phosphoshikimate (R03460, EC 2.5.1.19). Catalysed by 3-phosphoshikimate 1-carboxyvinyltransferase: aroA (SSARUM_001659).
Step 7: 5-O-(1-Carboxyvinyl)-3-phosphoshikimate => Chorismate. 5-O-(1-Carboxyvinyl)-3-phosphoshikimate <=> Chorismate + Orthophosphate (R01714, EC 4.2.3.5). Catalysed by chorismate synthase: aroC (SSARUM_003348).

[Reaction sequence 2]
Step 1: Chorismate <=> Prephenate (R01715, EC 5.4.99.5). Catalysed by chorismate mutase: SSARUM_002001; chorismate mutase / prephenate dehydratase: pheA (SSARUM_000794); chorismate mutase / prephenate dehydrogenase: tyrA (SSARUM_000793).
Step 2: Prephenate => Phenylpyruvate. Prephenate <=> Phenylpyruvate + H2O + CO2 (R01373, EC 4.2.1.51, 4.2.1.91). Catalysed by cyclohexadienyl dehydratase: SSARUM_004312; chorismate mutase / prephenate dehydratase: pheA.
Step 3: Phenylpyruvate <=> L-Phenylalanine. L-Phenylalanine + 2-Oxoglutarate <=> Phenylpyruvate + L-Glutamate (R00694, EC 2.6.1.1, 2.6.1.57, 2.6.1.9). Catalysed by aspartate aminotransferase: SSARUM_001681; histidinol-phosphate aminotransferase: hisC (SSARUM_001551); aromatic-amino-acid transaminase: SSARUM_003001, SSARUM_004310.

[Reaction sequence 3]
Step 1: Chorismate <=> Prephenate. Reaction R01715 (SSARUM_002001, pheA, tyrA), as in step 1 of reaction sequence 2.
Step 2: Prephenate <=> 3-(4-Hydroxyphenyl)pyruvate. Prephenate + NAD+ <=> 3-(4-Hydroxyphenyl)pyruvate + CO2 + NADH + H+ (R01728, EC 1.3.1.12). Catalysed by chorismate mutase / prephenate dehydrogenase: tyrA.
Step 3: 3-(4-Hydroxyphenyl)pyruvate <=> L-Tyrosine. L-Tyrosine + 2-Oxoglutarate <=> 3-(4-Hydroxyphenyl)pyruvate + L-Glutamate (R00734, EC 2.6.1.1, 2.6.1.57, 2.6.1.9). Catalysed by aspartate aminotransferase: SSARUM_001681; histidinol-phosphate aminotransferase: hisC; aromatic-amino-acid transaminase: SSARUM_003001, SSARUM_004310.

[Reaction sequence 4 (genes listed for only part of it)]
Step 1: Chorismate => Anthranilate. Chorismate + Ammonia <=> Anthranilate + Pyruvate + H2O (R00985, EC 4.1.3.27). Catalysed by anthranilate synthase component I: SSARUM_002591. Alternatively: Chorismate + L-Glutamine <=> Anthranilate + Pyruvate + L-Glutamate (R00986, EC 4.1.3.27). Catalysed by anthranilate synthase component I: SSARUM_002591.
Step 2: Anthranilate <=> N-(5-Phospho-D-ribosyl)anthranilate. Reaction R01073.
Step 3: N-(5-Phospho-D-ribosyl)anthranilate <=> 1-(2-Carboxyphenylamino)-1-deoxy-D-ribulose 5-phosphate (R03509, EC 5.3.1.24). Catalysed by indole-3-glycerol phosphate synthase / phosphoribosylanthranilate isomerase: trpCF (SSARUM_002593).
Step 4: 1-(2-Carboxyphenylamino)-1-deoxy-D-ribulose 5-phosphate <=> Indoleglycerol phosphate. 1-(2-Carboxyphenylamino)-1-deoxy-D-ribulose 5-phosphate <=> Indoleglycerol phosphate + CO2 + H2O (R03508, EC 4.1.1.48). Catalysed by indole-3-glycerol phosphate synthase / phosphoribosylanthranilate isomerase: trpCF.
Step 5: Indoleglycerol phosphate <=> L-Tryptophan. L-Serine + Indoleglycerol phosphate <=> L-Tryptophan + D-Glyceraldehyde 3-phosphate + H2O (R02722, EC 4.2.1.20). Catalysed by tryptophan synthase alpha chain: trpA (SSARUM_002595); tryptophan synthase beta chain: trpB (SSARUM_002594).

[Further reactions]
Prephenate => L-Arogenate. Oxaloacetate + L-Arogenate <=> L-Aspartate + Prephenate (R01731, EC 2.6.1.57). Catalysed by aromatic-amino-acid transaminase: SSARUM_003001, SSARUM_004310.
L-Arogenate => L-Phenylalanine. L-Arogenate <=> L-Phenylalanine + H2O + CO2 (R00691, EC 4.2.1.51, 4.2.1.91). Catalysed by cyclohexadienyl dehydratase: SSARUM_004312; chorismate mutase / prephenate dehydratase: pheA.
3-Dehydroshikimate => 3,4-Dihydroxybenzoate. 3-Dehydroshikimate <=> 3,4-Dihydroxybenzoate + H2O (R01627, EC 4.2.1.118). Catalysed by 3-dehydroshikimate dehydratase: SSARUM_003046.
Shikimate <=> 3-Dehydroshikimate. Shikimate + PQQ <=> 3-Dehydroshikimate + PQQH2 (R02415, EC 1.1.5.8). Catalysed by quinate dehydrogenase (quinone): SSARUM_003048.
Indoleglycerol phosphate <=> Indole. Indoleglycerol phosphate <=> Indole + D-Glyceraldehyde 3-phosphate (R02340, EC 4.2.1.20). Catalysed by tryptophan synthase alpha chain: trpA; tryptophan synthase beta chain: trpB.
Indole => L-Tryptophan. L-Serine + Indole <=> L-Tryptophan + H2O (R00674, EC 4.2.1.20). Catalysed by tryptophan synthase alpha chain: trpA; tryptophan synthase beta chain: trpB.
Quinate <=> 3-Dehydroquinate. Quinate + PQQ <=> PQQH2 + 3-Dehydroquinate (R01873, EC 1.1.5.8). Catalysed by quinate dehydrogenase (quinone): SSARUM_003048.

The pathway described above: Phenylalanine, tyrosine and tryptophan biosynthesis - Serratia sarumanii
KEGG pathway ssar00400
Class: Metabolism > Amino acid metabolism

[Modules complete in this genome]
Shikimate pathway, phosphoenolpyruvate + erythrose-4P => chorismate (M00022)
Phenylalanine biosynthesis, chorismate => phenylpyruvate => phenylalanine (M00024)
Tyrosine biosynthesis, chorismate => HPP => tyrosine (M00025)
